MapMan bin: Lipid metabolism > lipid trafficking > endoplasmic reticulum-plastid lipid transfer > long-chain acyl-CoA synthetase (LACS9)
Species: Davidia involucrata
Database: MapMan bin assignment (PLAZA 5.0)
Identifier: 5.8.2.5
Parent bin: Lipid metabolism > lipid trafficking > endoplasmic reticulum-plastid lipid transfer

Genes assigned to this bin (3):
- Dinv07223
- Dinv21314
- Dinv27318
